MapMan bin: Photosynthesis > photophosphorylation > photosystem II > assembly > HCF244-OHP assembly factor complex > component OHP2
Species: Miscanthus sinensis
Database: MapMan bin assignment (PLAZA 5.0)
Identifier: 1.1.1.3.7.3
Parent bin: Photosynthesis > photophosphorylation > photosystem II > assembly > HCF244-OHP assembly factor complex

Genes assigned to this bin (2):
- MisinT352900
- Misin05G183400
